Organism: Cucumis sativus L.
Source: MapMan bin assignment (PLAZA 5.0)

Mitochondrial dicarboxylate transporter (2):
CsaV3_4G017510, CsaV3_1G041700

ATP-dependent lyase heterodimer (4):
CsaV3_6G028610 CsaV3_6G031980 CsaV3_1G038000 CsaV3_2G024770

Cytosolic NAD-dependent malate dehydrogenase (2):
CsaV3_2G012760, CsaV3_3G007460

Cytosolic NADP-dependent malic enzyme (4):
CsaV3_1G039740, CsaV3_3G023610, CsaV3_7G035320, CsaV3_2G030720

MPC pyruvate carrier complex (3):
CsaV3_1G000720 CsaV3_6G042760 CsaV3_1G018420

MapMan bin: Lipid metabolism > fatty acid biosynthesis > citrate shuttle
Identifier: 5.1.1
Parent bin: Lipid metabolism > fatty acid biosynthesis
Child terms with annotated genes: Lipid metabolism > fatty acid biosynthesis > citrate shuttle > mitochondrial dicarboxylate transporter (2); Lipid metabolism > fatty acid biosynthesis > citrate shuttle > ATP-dependent citrate lyase heterodimer (4); Lipid metabolism > fatty acid biosynthesis > citrate shuttle > cytosolic NAD-dependent malate dehydrogenase (2); Lipid metabolism > fatty acid biosynthesis > citrate shuttle > cytosolic NADP-dependent malic enzyme (4); Lipid metabolism > fatty acid biosynthesis > citrate shuttle > MPC pyruvate carrier complex (3)
